Caption: General synthetic pathway for selected compounds. (a) N,N′-dimethylethylenediamine (DMEDA), CuI, K3PO4, PhMe, microwave irradiation (MW), 160 °C. (b) propargylbromide, K2CO3, KI, CH3CN, MW, 160 °C. (c) formaldehyde, 1-vinyl-2-pyrrolidinone, InCl3, CH3CN, MW, 160 °C. (d) HCl, NaNO2, NaNO3, H2O, 40 °C. (e) (11–14), (24–26), copper nanoparticles supported on ZnO (CuNPs/ZnO), Et3N, tetrahydrofuran (THF), 160 °C.
Paper: Innovative Three-Step Microwave-Promoted Synthesis of N-Propargyltetrahydroquinoline and 1,2,3-Triazole Derivatives as a Potential Factor Xa (FXa) Inhibitors: Drug Design, Synthesis, and Biological Evaluation. Fabián Santana-Romo, et al. Molecules. 2020 Feb;25(3):491. PMC7037264, S1
Pathway figure: General synthetic pathway for selected compounds
